Butanoate metabolism in Pseudomonas stutzeri ATCC 17588 LMG 11199
Subsystem of AGORA2 Pseudomonas stutzeri ATCC 17588 LMG 11199, a genome-scale metabolic model of Pseudomonas stutzeri ATCC 17588 LMG 11199, version 2.01. It holds 9 reactions and 13 genes.
Reactions are grouped by the subsystem they have in other AGORA2 strains.

1. (S)-3-Hydroxybutanoyl-coa[c] 3-epimerase (3HBCOAE), EC 5.1.2.3
   (S)-3-hydroxybutanoyl-CoA(4-) <-> (R)-3-hydroxybutanoyl-CoA(4-)  (cytoplasm)
   Genes: Psudomonas_stutzeri_ATCC_17588_LMG_11199__.RAST.CDS.2808

2. (R)-3-Hydroxybutanoate:NAD+ oxidoreductase (BDH), EC 1.1.1.30
   (R)-3-hydroxybutyrate + NAD+ <-> Acetoacetate + H+ + NADH  (cytoplasm)
   Genes: Psudomonas_stutzeri_ATCC_17588_LMG_11199__.RAST.CDS.1818

3. R R butanediol dehydrogenase (BTDD_RR), EC 1.1.1.4
   R R 2 3 Butanediol + NAD+ <-> (R)-Acetoin + H+ + NADH  (cytoplasm)
   Genes: Psudomonas_stutzeri_ATCC_17588_LMG_11199__.RAST.CDS.2219

4. acetoin dehydrogenase complex (ACTNDH), EC 2.3.1.190
   (R)-Acetoin + CoA + NAD+ <-> Acetaldehyde + Acetyl-CoA + H+ + NADH  (cytoplasm)
   Genes: unknown gene and Psudomonas_stutzeri_ATCC_17588_LMG_11199__.RAST.CDS.2218 and (Psudomonas_stutzeri_ATCC_17588_LMG_11199__.RAST.CDS.3252 or Psudomonas_stutzeri_ATCC_17588_LMG_11199__.RAST.CDS.2216 or Psudomonas_stutzeri_ATCC_17588_LMG_11199__.RAST.CDS.3251) and (Psudomonas_stutzeri_ATCC_17588_LMG_11199__.RAST.CDS.2220 or Psudomonas_stutzeri_ATCC_17588_LMG_11199__.RAST.CDS.3249)

5. Acetyl-CoA:butyrate-CoA transferase (BUTCT), EC 2.8.3.8
   Acetyl-CoA + Butyrate -> Acetate + Butanoyl-CoA  (cytoplasm)

6. acyl-CoA dehydrogenase (butanoyl-CoA) (ACOAD1), EC 1.3.8.1
   crotonoyl-CoA(4-) + H+ + NADH <-> Butanoyl-CoA + NAD+  (cytoplasm)
   Genes: Psudomonas_stutzeri_ATCC_17588_LMG_11199__.RAST.CDS.3030 or Psudomonas_stutzeri_ATCC_17588_LMG_11199__.RAST.CDS.991 or Psudomonas_stutzeri_ATCC_17588_LMG_11199__.RAST.CDS.3034

7. acyl-CoA dehydrogenase (butanoyl-CoA) (ACOAD1f), EC 1.3.3.6, 1.3.8.1, 1.3.8.7
   Butanoyl-CoA + FAD <-> crotonoyl-CoA(4-) + FADH2  (cytoplasm)

8. Hydroxymethylglutaryl-CoA lyase (HMGL), EC 4.1.3.4
   Hydroxymethylglutaryl-CoA -> Acetoacetate + Acetyl-CoA  (cytoplasm)
   Genes: Psudomonas_stutzeri_ATCC_17588_LMG_11199__.RAST.CDS.2800

9. (S,S)-Butane-2,3-diol:NAD+ oxidoreductase (SBTDOX), EC 1.1.1.76
   (S,S)-2,3-Butanediol + NAD+ <-> (S)-Acetoin + H+ + NADH  (cytoplasm)
   Genes: Psudomonas_stutzeri_ATCC_17588_LMG_11199__.RAST.CDS.2219